One subsystem of AGORA2 Anaerotruncus colihominis ERR171260, a genome-scale metabolic model of Anaerotruncus colihominis ERR171260, version 2.01: 8 reactions and 5 genes.

- Acetyl-CoA + Butanoyl-CoA <-> 3-Oxohexanoyl-CoA + CoA in the cytosol. acetyl-CoA C-acyltransferase (butanoyl-CoA) (r) (EC 2.3.1.16), encoded by ERR171260.contigs.RAST.CDS.2244 or ERR171260.contigs.RAST.CDS.2244.
- Acetyl-CoA + Hexanoyl-CoA (n-C6:0CoA) <-> 3-Oxooctanoyl-CoA + CoA in the cytosol. acetyl-CoA C-acyltransferase (hexanoyl-CoA) (r) (EC 2.3.1.16), encoded by ERR171260.contigs.RAST.CDS.2244.
- Acetyl-CoA + Octanoyl-CoA (n-C8:0CoA) <-> 3-Oxodecanoyl-CoA + CoA in the cytosol. acetyl-CoA C-acyltransferase (octanoyl-CoA) (r) (EC 2.3.1.16), encoded by ERR171260.contigs.RAST.CDS.2244.
- Acetyl-CoA + Decanoyl-CoA (n-C10:0CoA) <-> 3-Oxododecanoyl-CoA + CoA in the cytosol. acetyl-CoA C-acyltransferase (decanoyl-CoA) (r) (EC 2.3.1.16), encoded by ERR171260.contigs.RAST.CDS.2244.
- Acetyl-CoA + Dodecanoyl-CoA (n-C12:0CoA) <-> 3-Oxotetradecanoyl-CoA + CoA in the cytosol. acetyl-CoA C-acyltransferase (dodecanoyl-CoA) (r) (EC 2.3.1.16), encoded by ERR171260.contigs.RAST.CDS.2244.
- Acetyl-CoA + Tetradecanoyl-CoA (n-C14:0CoA) <-> 3-oxopalmitoyl-CoA(4-) + CoA in the cytosol. acetyl-CoA C-acyltransferase (tetradecanoyl-CoA) (r) (EC 2.3.1.16), encoded by ERR171260.contigs.RAST.CDS.2244.
- acyl carrier protein + Acetyl-CoA <-> Acetyl-ACP + CoA in the cytosol. Acetyl Coenzyme A Acp Transacylase (EC 2.3.1.38), encoded by ERR171260.contigs.RAST.CDS.1458 and (ERR171260.contigs.RAST.CDS.1470 or ERR171260.contigs.RAST.CDS.1464).
- acyl carrier protein + Malonyl-CoA <-> CoA + Malonyl-[acyl-carrier protein] in the cytosol. Malonyl Coenzyme A-Acp Transacylase (EC 2.3.1.85), encoded by ERR171260.contigs.RAST.CDS.1456.

Genes: ERR171260.contigs.RAST.CDS.2244, ERR171260.contigs.RAST.CDS.1458, ERR171260.contigs.RAST.CDS.1470, ERR171260.contigs.RAST.CDS.1464, ERR171260.contigs.RAST.CDS.1456

Subsystem: Fatty acid oxidation